A KEGG organism pathway
Organism: Desulfoferula mesophila (Prokaryotes > Bacteria > Thermodesulfobacteriota > Desulfoferula)
Projected from a reference pathway through KEGG orthologs, so not all of it need apply to this organism.

[Reactions]
2,4-Diamino-6-nitrotoluene <=> 2,4-Diamino-6-hydroxylaminotoluene (R08034, EC 1.2.7.1, 1.2.7.4). Catalysed by pyruvate ferredoxin oxidoreductase alpha subunit: porA (FAK_31150); pyruvate ferredoxin oxidoreductase beta subunit: FAK_31160; pyruvate ferredoxin oxidoreductase delta subunit: FAK_17290, porD (FAK_31140); pyruvate ferredoxin oxidoreductase gamma subunit: FAK_31130; anaerobic carbon-monoxide dehydrogenase iron sulfur subunit: FAK_30010, FAK_39650; anaerobic carbon-monoxide dehydrogenase catalytic subunit: cooS (FAK_40980), cooS (FAK_42020).
2,4-Diamino-6-hydroxylaminotoluene <=> 2,4,6-Triaminotoluene (R08035, EC 1.8.1.22). Catalysed by dissimilatory sulfite reductase alpha subunit: FAK_01560; dissimilatory sulfite reductase beta subunit: dsvB (FAK_01570).

[Compounds on the reference map, across all species]
4-Cresol; (S)-Methylmalonate semialdehyde; 2,4-Dinitrotoluene; 2,4-Diaminotoluene; Trinitrotoluene; 4-Hydroxylamino-2,6-dinitrotoluene; 2-Hydroxylamino-4,6-dinitrotoluene; 4-Amino-2,6-dinitrotoluene; 2-Amino-4,6-dinitrotoluene; 2,4-Diamino-6-nitrotoluene; 2,6-Diamino-4-nitrotoluene; 2-Amino-4-nitrotoluene; 2,4-Diamino-6-hydroxylaminotoluene; 2,4,6-Triaminotoluene; 2,4,6-Trihydroxytoluene; 2,4-Dihydroxylamino-6-nitrotoluene; 4-Amino-2-hydroxylamino-6-nitrotoluene; 4,4',6,6'-Tetranitro-2,2'-azoxytoluene; 2,4',6,6'-Tetranitro-2',4-azoxytoluene; 2,2',6,6'-Tetranitro-4,4'-azoxytoluene; 2-Amino-5-hydroxyl-4-hydroxylamino-6-nitrotoluene; 4-Acetamido-2-amino-6-nitrotoluene; 4-Methyl-5-nitrocatechol; 2-Hydroxy-5-methylquinone; 2,4,5-Trihydroxytoluene; cis,cis-2,4-Dihydroxy-5-methyl-6-oxo-2,4-hexadienoate; 4-Amino-2-nitrotoluene

This pathway is Nitrotoluene degradation - Desulfoferula mesophila.
KEGG pathway dmp00633
Class: Metabolism > Xenobiotics biodegradation and metabolism

[Related pathways]
Valine, leucine and isoleucine degradation
